# Chromatin organisation > histone chaperone activities > CAF1 histone chaperone complex > component CAF1c/MSI

Organism: Magnolia biondii
Source: MapMan bin assignment (PLAZA 5.0)

Genes assigned to this bin (2):
- MBI04_g31159_MAGBIO
- MBI08_g10504_MAGBIO

Identifier: 12.2.1.3
Parent bin: Chromatin organisation > histone chaperone activities > CAF1 histone chaperone complex
